Organism: Pseudorhizobium flavum. Proteins placed by automatic annotation (unreviewed entries).

Sub-pathway: phenylpyruvate from prephenate
Step 1 of 1: prephenate dehydratase (EC 4.2.1.51). Genes: HNQ75_002427 (A0A7W9YY01)
  prephenate + H(+) = 3-phenylpyruvate + CO2 + H2O [RHEA:21648]

Pathway: L-phenylalanine biosynthesis (amino-acid biosynthesis) in Pseudorhizobium flavum.
